Dimethylallyl diphosphate biosynthesis in Xanthomonas hyacinthi

Class: Isoprenoid biosynthesis. Proteins placed by automatic annotation (unreviewed entries).

Sub-pathway: dimethylallyl diphosphate from (2E)-4-hydroxy-3-methylbutenyl diphosphate
Step 1 of 1: 4-hydroxy-3-methylbut-2-enyl diphosphate reductase (EC 1.17.7.4). Genes: ispH (XhyaCFBP1156_06920, A0A2S7EZB3)
  dimethylallyl diphosphate + 2 oxidized [2Fe-2S]-[ferredoxin] + H2O = (2E)-4-hydroxy-3-methylbut-2-enyl diphosphate + 2 reduced [2Fe-2S]-[ferredoxin] + 2 H(+) [RHEA:24825]
  isopentenyl diphosphate + 2 oxidized [2Fe-2S]-[ferredoxin] + H2O = (2E)-4-hydroxy-3-methylbut-2-enyl diphosphate + 2 reduced [2Fe-2S]-[ferredoxin] + 2 H(+) [RHEA:24488]
